CTP biosynthesis via de novo pathway in Dissostichus mawsoni

Class: Pyrimidine metabolism. Proteins placed by automatic annotation (unreviewed entries).

Sub-pathway: CTP from UDP
Step 2 of 2: CTP synthase (glutamine hydrolyzing) (EC 6.3.4.2). Genes: F7725_024796 (A0A7J5X9C4), F7725_018079 (A0A7J5XQM1)
  UTP + L-glutamine + ATP + H2O = CTP + L-glutamate + ADP + phosphate + 2 H(+) [RHEA:26426]
